Steroid hormone biosynthesis - Indicator indicator (greater honeyguide)
KEGG pathway iin00140
Organism: Indicator indicator (greater honeyguide) (Eukaryotes > Animals > Birds > other Telluraves)
Genes are placed on KEGG's reference pathway by orthology. The organism may not use every step.
Only part of this genome's gene assignments is listed here.
Class: Metabolism > Lipid metabolism

Steroid hormone biosynthesis, cholesterol => pregnenolone => progesterone (module M00107, partly present)
1) Cholesterol => 20alpha-Hydroxycholesterol. Cholesterol + Oxygen + 2 H+ + 2 Reduced adrenal ferredoxin <=> 20alpha-Hydroxycholesterol + H2O + 2 Oxidized adrenal ferredoxin (R01454, EC 1.14.15.6). Catalysed by cholesterol monooxygenase (side-chain-cleaving): 128972269.
2) 20alpha-Hydroxycholesterol => 20alpha,22beta-Dihydroxycholesterol. 20alpha-Hydroxycholesterol + Oxygen + 2 Reduced adrenal ferredoxin + 2 H+ <=> 20alpha,22beta-Dihydroxycholesterol + H2O + 2 Oxidized adrenal ferredoxin (R04854, EC 1.14.15.6). Catalysed by cholesterol monooxygenase (side-chain-cleaving): 128972269.
3) From the substrate of step 1: Cholesterol => 22(R)-Hydroxycholesterol. Cholesterol + Oxygen + 2 Reduced adrenal ferredoxin + 2 H+ <=> 22(R)-Hydroxycholesterol + H2O + 2 Oxidized adrenal ferredoxin (R02723, EC 1.14.15.6). Catalysed by cholesterol monooxygenase (side-chain-cleaving): 128972269.
4) 22(R)-Hydroxycholesterol => 20alpha,22beta-Dihydroxycholesterol. 22(R)-Hydroxycholesterol + Oxygen + 2 Reduced adrenal ferredoxin + 2 H+ <=> 20alpha,22beta-Dihydroxycholesterol + H2O + 2 Oxidized adrenal ferredoxin (R04855, EC 1.14.15.6). Catalysed by cholesterol monooxygenase (side-chain-cleaving): 128972269.
5) 20alpha,22beta-Dihydroxycholesterol => Pregnenolone. 20alpha,22beta-Dihydroxycholesterol + Oxygen + 2 Reduced adrenal ferredoxin + 2 H+ <=> 4-Methylpentanal + Pregnenolone + 2 H2O + 2 Oxidized adrenal ferredoxin (R03933, EC 1.14.15.6). Catalysed by cholesterol monooxygenase (side-chain-cleaving): 128972269.
6) Pregnenolone <=> Progesterone. Reaction R02216.

Further reactions
  Androstenedione <=> Testosterone. Testosterone + NAD+ <=> Androstenedione + NADH + H+ (R01836, EC 1.1.1.239). Catalysed by 17beta-estradiol 17-dehydrogenase / 3alpha(17beta)-hydroxysteroid dehydrogenase (NAD+): HSD17B2 (128973511).
  Testosterone => Dihydrotestosterone. Dihydrotestosterone + NADP+ <=> Testosterone + NADPH + H+ (R02497, EC 1.3.1.22). Catalysed by 3-oxo-5-alpha-steroid 4-dehydrogenase 2: SRD5A2 (128980654); 3-oxo-5-alpha-steroid 4-dehydrogenase 3 / polyprenol reductase: SRD5A3 (128968426).
  Cortisol => Cortisone. Cortisol + NADP+ <=> Cortisone + NADPH + H+ (R02836, EC 1.1.1.146). Catalysed by corticosteroid 11-beta-dehydrogenase isozyme 1: 128978131, 128978133, HSD11B1L (128978365).
  11-Deoxycorticosterone => 5alpha-Dihydrodeoxycorticosterone. 11-Deoxycorticosterone + NADPH + H+ <=> 5alpha-Dihydrodeoxycorticosterone + NADP+ (R08954, EC 1.3.1.22). Catalysed by 3-oxo-5-alpha-steroid 4-dehydrogenase 2: SRD5A2; 3-oxo-5-alpha-steroid 4-dehydrogenase 3 / polyprenol reductase: SRD5A3.
  Pregnenolone => 3beta-Hydroxypregn-5-en-20-one sulfate. Pregnenolone + Sulfate <=> 3beta-Hydroxypregn-5-en-20-one sulfate + H2O (R08942, EC 3.1.6.2). Catalysed by steryl-sulfatase: STS (128968721).
  Pregnenolone => 7alpha-Hydroxypregnenolone. Pregnenolone + NADPH + H+ + Oxygen <=> 7alpha-Hydroxypregnenolone + NADP+ + H2O (R08943, EC 1.14.14.29). Catalysed by 25/26-hydroxycholesterol 7alpha-hydroxylase: 128977239.
  11beta-Hydroxyandrost-4-ene-3,17-dione => Adrenosterone. 11beta-Hydroxyandrost-4-ene-3,17-dione + NADP+ <=> Adrenosterone + NADPH + H+ (R04758, EC 1.1.1.146). Catalysed by corticosteroid 11-beta-dehydrogenase isozyme 1: 128978131, 128978133, HSD11B1L.
  11beta-Hydroxyandrost-4-ene-3,17-dione => 11beta,17beta-Dihydroxy-4-androsten-3-one. 11beta,17beta-Dihydroxy-4-androsten-3-one + NAD+ <=> 11beta-Hydroxyandrost-4-ene-3,17-dione + NADH + H+ (R08945, EC 1.1.1.62). Catalysed by 17beta-estradiol 17-dehydrogenase: HSD17B1 (128978852); 17beta-estradiol 17-dehydrogenase / 3alpha(17beta)-hydroxysteroid dehydrogenase (NAD+): HSD17B2.
  11beta-Hydroxyandrost-4-ene-3,17-dione => 11beta,17beta-Dihydroxy-4-androsten-3-one. 11beta,17beta-Dihydroxy-4-androsten-3-one + NADP+ <=> 11beta-Hydroxyandrost-4-ene-3,17-dione + NADPH + H+ (R08980, EC 1.1.1.62). Catalysed by 17beta-estradiol 17-dehydrogenase: HSD17B1; 17beta-estradiol 17-dehydrogenase / 3alpha(17beta)-hydroxysteroid dehydrogenase (NAD+): HSD17B2.
  Androstenedione => 5alpha-Androstane-3,17-dione. 5alpha-Androstane-3,17-dione + NADP+ <=> Androstenedione + NADPH + H+ (R10242, EC 1.3.1.22). Catalysed by 3-oxo-5-alpha-steroid 4-dehydrogenase 2: SRD5A2; 3-oxo-5-alpha-steroid 4-dehydrogenase 3 / polyprenol reductase: SRD5A3.
  Cholesterol => Cholesterol sulfate. Cholesterol + Sulfate <=> Cholesterol sulfate + H2O (R08941, EC 3.1.6.2). Catalysed by steryl-sulfatase: STS.
  17alpha,20alpha-Dihydroxycholesterol => 4-Methylpentanal + 17alpha-Hydroxypregnenolone. 17alpha,20alpha-Dihydroxycholesterol + 2 Oxygen + 4 H+ + 4 Reduced adrenal ferredoxin <=> 17alpha-Hydroxypregnenolone + 4-Methylpentanal + 3 H2O + 4 Oxidized adrenal ferredoxin (R04676, EC 1.14.15.6). Catalysed by cholesterol monooxygenase (side-chain-cleaving): 128972269.
  Progesterone => 5alpha-Pregnane-3,20-dione. 5alpha-Pregnane-3,20-dione + NADP+ <=> Progesterone + NADPH + H+ (R02208, EC 1.3.1.22). Catalysed by 3-oxo-5-alpha-steroid 4-dehydrogenase 2: SRD5A2; 3-oxo-5-alpha-steroid 4-dehydrogenase 3 / polyprenol reductase: SRD5A3.
  Corticosterone => 11-Dehydrocorticosterone. Corticosterone + NADP+ <=> 11-Dehydrocorticosterone + NADPH + H+ (R03848, EC 1.1.1.146). Catalysed by corticosteroid 11-beta-dehydrogenase isozyme 1: 128978131, 128978133, HSD11B1L.
  Dehydroepiandrosterone sulfate => Dehydroepiandrosterone. Dehydroepiandrosterone sulfate + H2O <=> Dehydroepiandrosterone + Sulfate (R03404, EC 3.1.6.2). Catalysed by steryl-sulfatase: STS.
  Estradiol-17beta <=> Estrone. Estradiol-17beta + NAD+ <=> Estrone + NADH + H+ (R02352, EC 1.1.1.62). Catalysed by 17beta-estradiol 17-dehydrogenase: HSD17B1; 17beta-estradiol 17-dehydrogenase / 3alpha(17beta)-hydroxysteroid dehydrogenase (NAD+): HSD17B2.
  2-Hydroxyestrone => 2-Methoxyestrone. 2-Hydroxyestrone + S-Adenosyl-L-methionine <=> 2-Methoxyestrone + S-Adenosyl-L-homocysteine (R04762, EC 2.1.1.6). Catalysed by catechol O-methyltransferase: COMT (128975662).
  Estrone => 16alpha-Hydroxyestrone. Estrone + H+ + Oxygen + NADPH <=> 16alpha-Hydroxyestrone + NADP+ + H2O (R02356, EC 1.14.14.1). Catalysed by cytochrome P450 family 3 subfamily A: 128974291.
  Estradiol-17beta <=> Estrone. Estradiol-17beta + NADP+ <=> Estrone + NADPH + H+ (R02353, EC 1.1.1.62). Catalysed by 17beta-estradiol 17-dehydrogenase: HSD17B1; 17beta-estradiol 17-dehydrogenase / 3alpha(17beta)-hydroxysteroid dehydrogenase (NAD+): HSD17B2.
  Estradiol-17beta => 2-Hydroxyestradiol. Estradiol-17beta + H+ + Oxygen + NADH <=> 2-Hydroxyestradiol + NAD+ + H2O (R03088, EC 1.14.14.1). Catalysed by cytochrome P450 family 1 subfamily B1: 128980302.
  2-Hydroxyestradiol => 2-Methoxy-17beta-estradiol. 2-Hydroxyestradiol + S-Adenosyl-L-methionine <=> 2-Methoxy-17beta-estradiol + S-Adenosyl-L-homocysteine (R04764, EC 2.1.1.6). Catalysed by catechol O-methyltransferase: COMT.
  Estriol <=> 16alpha-Hydroxyestrone. Estriol + NAD+ <=> 16alpha-Hydroxyestrone + NADH + H+ (R04681, EC 1.1.1.62). Catalysed by 17beta-estradiol 17-dehydrogenase: HSD17B1; 17beta-estradiol 17-dehydrogenase / 3alpha(17beta)-hydroxysteroid dehydrogenase (NAD+): HSD17B2.
  Estriol <=> 16alpha-Hydroxyestrone. Estriol + NADP+ <=> 16alpha-Hydroxyestrone + NADPH + H+ (R04682, EC 1.1.1.62). Catalysed by 17beta-estradiol 17-dehydrogenase: HSD17B1; 17beta-estradiol 17-dehydrogenase / 3alpha(17beta)-hydroxysteroid dehydrogenase (NAD+): HSD17B2.
  Estradiol-17beta => 2-Hydroxyestradiol. Estradiol-17beta + H+ + Oxygen + NADPH <=> 2-Hydroxyestradiol + NADP+ + H2O (R03090, EC 1.14.14.1). Catalysed by cytochrome P450 family 1 subfamily B1: 128980302.
  Dehydroepiandrosterone <=> 16alpha-Hydroxydehydroepiandrosterone. Dehydroepiandrosterone + H+ + Oxygen + NADPH <=> 16alpha-Hydroxydehydroepiandrosterone + NADP+ + H2O (R03408, EC 1.14.14.1). Catalysed by cytochrome P450 family 2 subfamily C: 128967951; cytochrome P450 family 3 subfamily A: 128974291.
  Dehydroepiandrosterone => 7alpha-Hydroxydehydroepiandrosterone. Dehydroepiandrosterone + Oxygen + [Reduced NADPH---hemoprotein reductase] <=> 7alpha-Hydroxydehydroepiandrosterone + [Oxidized NADPH---hemoprotein reductase] + H2O (R08961, EC 1.14.14.23). Catalysed by cholesterol 7alpha-monooxygenase: 128977235.
  Tetrahydrocorticosterone => 3alpha,21-Dihydroxy-5beta-pregnane-11,20-dione. Tetrahydrocorticosterone + NADP+ <=> 3alpha,21-Dihydroxy-5beta-pregnane-11,20-dione + NADPH + H+ (R04840, EC 1.1.1.146). Catalysed by corticosteroid 11-beta-dehydrogenase isozyme 1: 128978131, 128978133, HSD11B1L.

Other genes on the map
  DHRS11 (128976990): 17beta-estradiol 17-dehydrogenase / 3beta-hydroxysteroid 3-dehydrogenase [K22970; EC 1.1.1.62, 1.1.1.270]

Modules complete in this genome
  C19-Steroid hormone biosynthesis, pregnenolone => testosterone => dihydrotestosterone (M00976)
